Organism: Oryza sativa ssp. indica
Source: MapMan bin assignment (PLAZA 5.0)

Lytic vacuole receptor (7):
OsR498G1119324400.01, OsR498G0409263700.01, OsR498G1018512600.01, OsR498G0714961800.01, OsR498G0305895300.01, OsR498G0613122300.01, OsR498G1220842300.01

Storage vacuole receptor (2):
OsR498G0815033900.01, OsR498G0305289500.01

Regulatory factor (4):
OsR498G0102405600.01 OsR498G0203384400.01 OsR498G0510917500.01 OsR498G0511224800.01

MapMan bin: Vesicle trafficking > post-Golgi trafficking > vacuolar protein sorting
Identifier: 22.3.3
Parent bin: Vesicle trafficking > post-Golgi trafficking
Child terms with annotated genes: Vesicle trafficking > post-Golgi trafficking > vacuolar protein sorting > lytic vacuole sorting receptor (VSR) (7); Vesicle trafficking > post-Golgi trafficking > vacuolar protein sorting > storage vacuole sorting receptor (RMR) (2); Vesicle trafficking > post-Golgi trafficking > vacuolar protein sorting > regulatory factor (COV1) (4)
